AGORA2 Haemophilus influenzae 477: Exchange/demand reaction
Organism: Haemophilus influenzae 477
124 reactions and 102 genes.
Reactions are grouped by the subsystem they have in other AGORA2 strains.

1. Demand for ATP, Cytosolic (DM_atp_c_)
   ATP + Water -> ADP + proton + hydrogenphosphate  (cytoplasm)

2. DNA replication (dreplication)
   -> DNA replication  (cytoplasm)
   Genes: Haemophilus_influenzae_477__.RAST.CDS.645 and Haemophilus_influenzae_477__.RAST.CDS.561 and unknown gene and Haemophilus_influenzae_477__.RAST.CDS.1627 and (Haemophilus_influenzae_477__.RAST.CDS.1477 or Haemophilus_influenzae_477__.RAST.CDS.1273 or Haemophilus_influenzae_477__.RAST.CDS.1469) and Haemophilus_influenzae_477__.RAST.CDS.433 and Haemophilus_influenzae_477__.RAST.CDS.1365 and unknown genes and Haemophilus_influenzae_477__.RAST.CDS.127 and Haemophilus_influenzae_477__.RAST.CDS.126 and unknown gene and Haemophilus_influenzae_477__.RAST.CDS.309 and Haemophilus_influenzae_477__.RAST.CDS.1665 and Haemophilus_influenzae_477__.RAST.CDS.982 and unknown gene and Haemophilus_influenzae_477__.RAST.CDS.731 and Haemophilus_influenzae_477__.RAST.CDS.400 and unknown gene and Haemophilus_influenzae_477__.RAST.CDS.1552 and Haemophilus_influenzae_477__.RAST.CDS.730 and Haemophilus_influenzae_477__.RAST.CDS.801

3. Protein biosynthesis (pbiosynthesis)
   -> Protein biosynthesis  (cytoplasm)
   Genes: Haemophilus_influenzae_477__.RAST.CDS.922 and Haemophilus_influenzae_477__.RAST.CDS.72 and Haemophilus_influenzae_477__.RAST.CDS.1718 and Haemophilus_influenzae_477__.RAST.CDS.927 and Haemophilus_influenzae_477__.RAST.CDS.1178 and Haemophilus_influenzae_477__.RAST.CDS.1343 and Haemophilus_influenzae_477__.RAST.CDS.942 and Haemophilus_influenzae_477__.RAST.CDS.307 and Haemophilus_influenzae_477__.RAST.CDS.923 and Haemophilus_influenzae_477__.RAST.CDS.756 and Haemophilus_influenzae_477__.RAST.CDS.726 and Haemophilus_influenzae_477__.RAST.CDS.846 and Haemophilus_influenzae_477__.RAST.CDS.926 and unknown gene and Haemophilus_influenzae_477__.RAST.CDS.1680 and Haemophilus_influenzae_477__.RAST.CDS.1394 and Haemophilus_influenzae_477__.RAST.CDS.938 and Haemophilus_influenzae_477__.RAST.CDS.928 and Haemophilus_influenzae_477__.RAST.CDS.945 and Haemophilus_influenzae_477__.RAST.CDS.759 and Haemophilus_influenzae_477__.RAST.CDS.147 and Haemophilus_influenzae_477__.RAST.CDS.943 and Haemophilus_influenzae_477__.RAST.CDS.173 and Haemophilus_influenzae_477__.RAST.CDS.493 and Haemophilus_influenzae_477__.RAST.CDS.800 and Haemophilus_influenzae_477__.RAST.CDS.934 and unknown gene and Haemophilus_influenzae_477__.RAST.CDS.929 and Haemophilus_influenzae_477__.RAST.CDS.1135 and Haemophilus_influenzae_477__.RAST.CDS.937 and Haemophilus_influenzae_477__.RAST.CDS.1611 and Haemophilus_influenzae_477__.RAST.CDS.1700 and Haemophilus_influenzae_477__.RAST.CDS.771 and Haemophilus_influenzae_477__.RAST.CDS.931 and Haemophilus_influenzae_477__.RAST.CDS.918 and Haemophilus_influenzae_477__.RAST.CDS.933 and Haemophilus_influenzae_477__.RAST.CDS.770 and Haemophilus_influenzae_477__.RAST.CDS.146 and unknown gene and Haemophilus_influenzae_477__.RAST.CDS.946 and Haemophilus_influenzae_477__.RAST.CDS.1220 and Haemophilus_influenzae_477__.RAST.CDS.811 and Haemophilus_influenzae_477__.RAST.CDS.1299 and Haemophilus_influenzae_477__.RAST.CDS.941 and Haemophilus_influenzae_477__.RAST.CDS.164 and Haemophilus_influenzae_477__.RAST.CDS.906 and Haemophilus_influenzae_477__.RAST.CDS.803 and Haemophilus_influenzae_477__.RAST.CDS.920 and unknown gene and Haemophilus_influenzae_477__.RAST.CDS.207 and Haemophilus_influenzae_477__.RAST.CDS.930 and Haemophilus_influenzae_477__.RAST.CDS.944 and Haemophilus_influenzae_477__.RAST.CDS.925 and Haemophilus_influenzae_477__.RAST.CDS.936 and Haemophilus_influenzae_477__.RAST.CDS.278 and Haemophilus_influenzae_477__.RAST.CDS.1223 and Haemophilus_influenzae_477__.RAST.CDS.1106 and Haemophilus_influenzae_477__.RAST.CDS.1501 and Haemophilus_influenzae_477__.RAST.CDS.1679 and Haemophilus_influenzae_477__.RAST.CDS.1643 and Haemophilus_influenzae_477__.RAST.CDS.939 and Haemophilus_influenzae_477__.RAST.CDS.1641 and Haemophilus_influenzae_477__.RAST.CDS.940 and Haemophilus_influenzae_477__.RAST.CDS.206 and Haemophilus_influenzae_477__.RAST.CDS.847 and Haemophilus_influenzae_477__.RAST.CDS.921 and Haemophilus_influenzae_477__.RAST.CDS.137 and Haemophilus_influenzae_477__.RAST.CDS.1640 and Haemophilus_influenzae_477__.RAST.CDS.1717 and Haemophilus_influenzae_477__.RAST.CDS.165 and Haemophilus_influenzae_477__.RAST.CDS.932 and Haemophilus_influenzae_477__.RAST.CDS.796 and Haemophilus_influenzae_477__.RAST.CDS.965 and Haemophilus_influenzae_477__.RAST.CDS.538 and Haemophilus_influenzae_477__.RAST.CDS.1714 and (Haemophilus_influenzae_477__.RAST.CDS.394 or Haemophilus_influenzae_477__.RAST.CDS.246) and Haemophilus_influenzae_477__.RAST.CDS.1626

4. RNA transcription (rtranscription)
   -> RNA transcription  (cytoplasm)
   Genes: unknown genes and Haemophilus_influenzae_477__.RAST.CDS.1043 and Haemophilus_influenzae_477__.RAST.CDS.1609 and Haemophilus_influenzae_477__.RAST.CDS.1221 and Haemophilus_influenzae_477__.RAST.CDS.121 and unknown gene and Haemophilus_influenzae_477__.RAST.CDS.1610 and Haemophilus_influenzae_477__.RAST.CDS.351 and Haemophilus_influenzae_477__.RAST.CDS.1628 and Haemophilus_influenzae_477__.RAST.CDS.489 and Haemophilus_influenzae_477__.RAST.CDS.725 and Haemophilus_influenzae_477__.RAST.CDS.919

Boundary reactions, cytoplasm, leaves the system: 4-Hydroxy-benzyl alcohol; 5-deoxyribose; 5-Methylthio-D-ribose; glycolaldehyde.

Boundary reactions, cytoplasm, both ways: 4,5-dihydroxy-2,3-pentanedione; Produced biomass.

Boundary reactions, extracellular, both ways: meso-2,6-Diaminoheptanedioate; 4-Aminobenzoate; Acetate; Acetoacetate; N-acetyl-D-glucosamine; N-acetylneuraminate; Adenine; L-alanine; L-alanyl-L-aspartate; L-alanyl-L-glutamine; L-alanyl-L-glutamate; L-alanylglycine; L-alanyl-L-histidine; L-alanyl-L-leucine; L-alanyl-L-threonine; Arbutin; L-arginine; L-asparagine; L-aspartate; Butyrate; calcium(2+); L-cysteinylglycine; Choline; Chloride; Carbon dioxide; Co2+; Cu2+; L-cysteine; 2-deoxy-D-ribose; Fe2+; Fe3+; Folate; Formate; D-Fructose; Fumarate; D-Galactose; galactitol; D-Glucosamine; glycolaldehyde; D-glucose; L-glutamine; L-glutamate; Glycine; Glycyl-L-asparagine; Glycyl-L-aspartate; Glycerol; Glycerol 3-phosphate; Gly-Cys; Glycyl-L-glutamine; Glycyl-L-glutamate; Glycylleucine; Glycyl-L-methionine; Glycylphenylalanine; Glycylproline; Glycyl-L-tyrosine; Guanosine; proton; Water; Hydrogen sulfide; Hexadecanoate (n-C16:0); L-histidine; Hypoxanthine; L-isoleucine; Inosine; potassium; D-lactate; L-lactate; L-leucine; L-malate; Maltose; D-Mannose; D-Methionine; L-methionine; L-methionyl-L-alanine; L-methionine-R-sulfoxide; L-Methionine Sulfoxide; magnesium; Mn2+; D-Mannitol; Sodium; Nicotinate; Nicotinamide; Ammonium; NMN; O2; octadecanoate (n-C18:0); Ornithine; Protoheme; hydrogenphosphate; (R)-Pantothenate; Diphosphate; Phenylpropanoate; L-proline; Putrescine; Pyruvate; D-ribose; Riboflavin; Salicin; D-glucitol; L-serine; sulfate; Spermidine; Succinate; Sucrose; Thiamin; Trehalose; L-tryptophan; tetradecanoate (n-C14:0); L-tyrosine; uracil; Urea; L-valine; aldehydo-D-xylose; Zinc.